Nitrogen metabolism in Spirosoma endophyticum DSM 26130
Subsystem of EMBL GEMs Spirosoma endophyticum DSM 26130, a genome-scale metabolic model of Spirosoma endophyticum DSM 26130. It holds 12 reactions and 8 genes.
The model file names no subsystems; reactions are grouped by the subsystem or pathway that their identifiers have in BiGG, VMH, KEGG or MetaCyc, so a group may be only a fragment of its pathway.

1. Agmatine deaminase (AGMDA), EC 3.5.3.12
   Agmatine + H2O => H+ + Ammonium + N-Carbamoylputrescine  (cytosol)
   Genes: WP_093829764.1

2. N-carbamoylputrescine amidohydrolase (CBPAH)
   2 H+ + 2 H2O + N-Carbamoylputrescine => Bicarbonate + Ammonium + Putrescine  (cytosol)
   Genes: WP_093831756.1

3. Allantoinase (ALLTN), EC 3.5.2.5
   Allantoin + H2O => Allantoate + H+  (cytosol)
   Genes: WP_093822530.1 or WP_093830117.1

4. GLYCL 2 (GLYCL_2), EC 2.1.2.10
   CO2 + 5,10-Methylenetetrahydrofolate + NADH + Ammonium => Glycine + NAD+ + 5,6,7,8-Tetrahydrofolate  (cytosol)
   Genes: WP_093826784.1

5. Carboxylic acid dissociation (H2CO3D)
   CO2 + H2O <=> Carbonic acid  (cytosol)
   Genes: WP_093832675.1

6. Nitric oxide dioxygenase (NODOx), EC 1.14.12.17
   NADH + 2 Nitric oxide + 2 O2 => H+ + NAD+ + 2 Nitrate  (cytosol)
   Genes: WP_093833018.1

7. Ferredoxin-nitrate reductase (NAR_syn), EC 1.7.7.2
   2 H+ + Nitrate + 2 Reduced ferredoxin => H2O + Nitrite + 2 Oxidized ferredoxin  (cytosol)
   Genes: WP_093825382.1

8. Nitrate reductase (Cytochrome c) periplasmic (NO3R3pp)
   4 H+ [cytosol] + Nitrate [cytosol] + 2 Ferrocytochrome C [cytosol] => H2O [cytosol] + Nitrite [cytosol] + 2 H+ [periplasm] + 2 Ferricytochrome c [cytosol]

9. Nitric oxide dioxygenase (NODOy), EC 1.14.12.17
   NADPH + 2 Nitric oxide + 2 O2 => H+ + NADP+ + 2 Nitrate  (cytosol)
   Genes: WP_093833018.1

10. Nitrite Reductase (Ubiquinole-8, periplasm) (NTRIR3pp)
   3 Ubiquinol-8 [cytosol] + 2 H+ [periplasm] + Nitrite [periplasm] => 3 Ubiquinone-8 [cytosol] + 2 H2O [periplasm] + Ammonium [periplasm]

11. Nitrite Reductase (Menaquinole-8, periplasm) (NTRIR4pp)
   3 Menaquinol 8 [cytosol] + 2 H+ [periplasm] + Nitrite [periplasm] => 3 Menaquinone 8 [cytosol] + 2 H2O [periplasm] + Ammonium [periplasm]

12. Ureidoglycolate hydrolase (UGLYCH), EC 3.5.3.19
   2 H+ + H2O + (-)-Ureidoglycolate => CO2 + Glyoxylate + 2 Ammonium  (cytosol)

Genes: WP_093829764.1, WP_093822530.1, WP_093830117.1, WP_093831756.1, WP_093826784.1, WP_093832675.1, WP_093825382.1, WP_093833018.1